Organism: Metallosphaera sedula. Proteins placed by automatic annotation (unreviewed entries).

Member: molybdopterin molybdotransferase (EC 2.10.1.1). Genes: DFR88_03225 (A0A4D8S293)
  adenylyl-molybdopterin + molybdate = Mo-molybdopterin + AMP + H(+) [RHEA:35047]
Member: GTP 3',8-cyclase (EC 4.1.99.22). Genes: moaA (DFR88_10230, A0A4D8RUI8)
  GTP + AH2 + S-adenosyl-L-methionine = (8S)-3',8-cyclo-7,8-dihydroguanosine 5'-triphosphate + 5'-deoxyadenosine + L-methionine + A + H(+) [RHEA:49576]
Member: cyclic pyranopterin monophosphate synthase (EC 4.6.1.17). Genes: moaC (DFR88_07920, A0A4D8S6R0)
  (8S)-3',8-cyclo-7,8-dihydroguanosine 5'-triphosphate = cyclic pyranopterin phosphate + diphosphate [RHEA:49580]

Pathway: molybdopterin biosynthesis (cofactor biosynthesis) in Metallosphaera sedula.
